(R)-pantothenate biosynthesis in Tritonibacter litoralis

Class: Cofactor biosynthesis. Proteins placed by automatic annotation (unreviewed entries).

Sub-pathway: (R)-pantoate from 3-methyl-2-oxobutanoate
Step 1 of 2: 3-methyl-2-oxobutanoate hydroxymethyltransferase (EC 2.1.2.11). Genes: panB (GFB49_08755, A0A843YFC4)
  (6R)-5,10-methylene-5,6,7,8-tetrahydrofolate + 3-methyl-2-oxobutanoate + H2O = 2-dehydropantoate + (6S)-5,6,7,8-tetrahydrofolate [RHEA:11824]
Step 2 of 2: 2-dehydropantoate 2-reductase (EC 1.1.1.169). Genes: GFB49_15295 (A0A843YEJ1)
  (R)-pantoate + NADP(+) = 2-dehydropantoate + NADPH + H(+) [RHEA:16233]

Sub-pathway: (R)-pantothenate from (R)-pantoate and beta-alanine
Step 1 of 1: pantoate--beta-alanine ligase (AMP-forming) (EC 6.3.2.1). Genes: panC (GFB49_08760, A0A843YHB5)
  (R)-pantoate + beta-alanine + ATP = (R)-pantothenate + AMP + diphosphate + H(+) [RHEA:10912]
